Target: Entpd4
Organism: Rattus norvegicus (translated from human by orthology)
Identifier: A0A0G2JX61

Regulation collected from pathway and interaction resources:
- A0A0G2JSI8 regulates transcription of Entpd4 [HTRIdb; PMID 20610535]
- Foxp3 regulates transcription of Entpd4 [HTRIdb; PMID 20554955]